Pathway: Propanoate metabolism - Cellulomonas chengniuliangii
KEGG pathway cche00640
Organism: Cellulomonas chengniuliangii (Prokaryotes > Bacteria > Actinomycetota > Cellulomonas)
Derived from the reference map by orthology, which does not show that the pathway is active here.
Class: Metabolism > Carbohydrate metabolism

## Reactions
  Propanoyl-CoA <=> Propenoyl-CoA. Electron-transferring flavoprotein + Propanoyl-CoA <=> Reduced electron-transferring flavoprotein + Propenoyl-CoA (R04432, EC 1.3.8.1). Catalysed by butyryl-CoA dehydrogenase: NP064_08220.
  Propanoyl-CoA <=> Propenoyl-CoA. Propanoyl-CoA + Oxygen <=> Propenoyl-CoA + Hydrogen peroxide (R12356, EC 1.3.3.6). Catalysed by acyl-CoA oxidase: NP064_01350.
  3-Oxopropanoate => Acetyl-CoA. 3-Oxopropanoate + CoA + NAD+ <=> Acetyl-CoA + CO2 + NADH + H+ (R00705, EC 1.2.1.18, 1.2.1.27). Catalysed by malonate-semialdehyde dehydrogenase (acetylating) / methylmalonate-semialdehyde dehydrogenase: NP064_14950.
  3-Oxopropanoate => Acetyl-CoA. 3-Oxopropanoate + CoA + NADP+ <=> Acetyl-CoA + CO2 + NADPH + H+ (R00706, EC 1.2.1.18). Catalysed by malonate-semialdehyde dehydrogenase (acetylating) / methylmalonate-semialdehyde dehydrogenase: NP064_14950.
  Propanoyl-CoA => (S)-Methylmalonyl-CoA. ATP + Propanoyl-CoA + HCO3- <=> ADP + Orthophosphate + (S)-Methylmalonyl-CoA (R01859, EC 6.4.1.3). Catalysed by acetyl-CoA/propionyl-CoA/long-chain acyl-CoA carboxylase, biotin carboxylase, biotin carboxyl carrier protein: NP064_04630; propionyl-CoA/long-chain acyl-CoA carboxylase carboxyl transferase subunit: NP064_04660.
  Oxaloacetate + Propanoyl-CoA <=> 2-Methylcitrate. 2-Methylcitrate + CoA <=> Propanoyl-CoA + Oxaloacetate + H2O (R00931, EC 2.3.3.5). Catalysed by 2-methylcitrate synthase: NP064_06795.
  2-Methylcitrate => (Z)-But-2-ene-1,2,3-tricarboxylate. 2-Methylcitrate <=> (Z)-But-2-ene-1,2,3-tricarboxylate + H2O (R04424, EC 4.2.1.79). Catalysed by 2-methylcitrate dehydratase: NP064_06805.
  (Z)-But-2-ene-1,2,3-tricarboxylate <=> (2S,3R)-3-Hydroxybutane-1,2,3-tricarboxylate. (2S,3R)-3-Hydroxybutane-1,2,3-tricarboxylate <=> (Z)-But-2-ene-1,2,3-tricarboxylate + H2O (R04425, EC 4.2.1.99). Catalysed by aconitate hydratase A / 2-methylisocitrate dehydratase: NP064_08690.
  (2S,3R)-3-Hydroxybutane-1,2,3-tricarboxylate <=> Succinate. (2S,3R)-3-Hydroxybutane-1,2,3-tricarboxylate <=> Pyruvate + Succinate (R00409, EC 4.1.3.30). Catalysed by isocitrate/methylisocitrate lyase: aceA (NP064_00230); methylisocitrate lyase: prpB (NP064_06800).
  Propanoyl-CoA <=> Propionyladenylate. Propionyladenylate + CoA <=> AMP + Propanoyl-CoA (R00926, EC 6.2.1.1). Catalysed by acetyl-CoA synthetase: acs (NP064_10735), acs (NP064_14465).
  Propionyladenylate <=> Propanoate. ATP + Propanoate <=> Diphosphate + Propionyladenylate (R01354, EC 6.2.1.1). Catalysed by acetyl-CoA synthetase: acs.
  Propanoyl phosphate <=> Propanoyl-CoA. Propanoyl-CoA + Orthophosphate <=> Propanoyl phosphate + CoA (R00921, EC 2.3.1.8). Catalysed by phosphate acetyltransferase: pta (NP064_13325).
  2-Oxobutanoate <=> Propanoyl-CoA. 2-Oxobutanoate + CoA <=> Propanoyl-CoA + Formate (R06987, EC 2.3.1.54). Catalysed by formate C-acetyltransferase: pflB (NP064_08650).
  Thiamin diphosphate + 2-Oxobutanoate => 2-(alpha-Hydroxypropyl)thiamine diphosphate. 2-Oxobutanoate + Thiamin diphosphate <=> 2-(alpha-Hydroxypropyl)thiamine diphosphate + CO2 (R10996, EC 1.2.4.4). Catalysed by 2-oxoisovalerate dehydrogenase E1 component subunit alpha: pdhA (NP064_15735); 2-oxoisovalerate dehydrogenase E1 component subunit beta: NP064_15730.
  2-(alpha-Hydroxypropyl)thiamine diphosphate + Enzyme N6-(lipoyl)lysine <=> Enzyme N6-(S-propyldihydrolipoyl)lysine + Thiamin diphosphate (R10997, EC 1.2.4.4). Catalysed by 2-oxoisovalerate dehydrogenase E1 component subunit alpha: pdhA; 2-oxoisovalerate dehydrogenase E1 component subunit beta: NP064_15730.
  Enzyme N6-(S-propyldihydrolipoyl)lysine => Enzyme N6-(dihydrolipoyl)lysine + Propanoyl-CoA. Propanoyl-CoA + Enzyme N6-(dihydrolipoyl)lysine <=> CoA + Enzyme N6-(S-propyldihydrolipoyl)lysine (R10998, EC 2.3.1.168). Catalysed by 2-oxoisovalerate dehydrogenase E2 component (dihydrolipoyl transacylase): NP064_15725.
  Enzyme N6-(dihydrolipoyl)lysine => Enzyme N6-(lipoyl)lysine. Enzyme N6-(dihydrolipoyl)lysine + NAD+ <=> Enzyme N6-(lipoyl)lysine + NADH + H+ (R07618, EC 1.8.1.4). Catalysed by dihydrolipoyl dehydrogenase: lpdA (NP064_06545).
  Propanoate <=> Propanoyl phosphate. ATP + Propanoate <=> ADP + Propanoyl phosphate (R01353, EC 2.7.2.1). Catalysed by acetate kinase: NP064_13330.
  beta-Alanine <=> 3-Oxopropanoate. beta-Alanine + 2-Oxoglutarate <=> 3-Oxopropanoate + L-Glutamate (R00908, EC 2.6.1.19). Catalysed by 4-aminobutyrate aminotransferase / (S)-3-amino-2-methylpropionate transaminase / 5-aminovalerate transaminase: gabT (NP064_10225).
  Acetyl-CoA => Malonyl-CoA. ATP + Acetyl-CoA + HCO3- <=> ADP + Orthophosphate + Malonyl-CoA (R00742, EC 6.4.1.2). Catalysed by acetyl-CoA/propionyl-CoA/long-chain acyl-CoA carboxylase, biotin carboxylase, biotin carboxyl carrier protein: NP064_04630.
  (S)-Methylmalonate semialdehyde => Propanoyl-CoA. (S)-Methylmalonate semialdehyde + CoA + NAD+ <=> Propanoyl-CoA + CO2 + NADH + H+ (R00935, EC 1.2.1.27). Catalysed by malonate-semialdehyde dehydrogenase (acetylating) / methylmalonate-semialdehyde dehydrogenase: NP064_14950.
  Succinate <=> Succinyl-CoA. ATP + Succinate + CoA <=> ADP + Orthophosphate + Succinyl-CoA (R00405, EC 6.2.1.5). Catalysed by succinyl-CoA synthetase alpha subunit: sucD (NP064_13215); succinyl-CoA synthetase beta subunit: sucC (NP064_13220).
  2-Hydroxybutanoic acid <=> 2-Oxobutanoate. 2-Hydroxybutanoic acid + NAD+ <=> 2-Oxobutanoate + NADH + H+ (R01000, EC 1.1.1.27). Catalysed by L-lactate dehydrogenase: NP064_09935.
  Hydroxyacetone => Propane-1,2-diol. Propane-1,2-diol + NAD+ <=> Hydroxyacetone + NADH + H+ (R10717, EC 1.1.1.6). Catalysed by glycerol dehydrogenase: NP064_02395.
  (S)-Lactaldehyde <=> Methylglyoxal. (S)-Lactaldehyde + NAD+ <=> Methylglyoxal + NADH + H+ (R10715, EC 1.1.1.6). Catalysed by glycerol dehydrogenase: NP064_02395.

## Modules complete in this genome
  Methylcitrate cycle (M00982)
